Organism: Clostridium puniceum. Proteins placed by automatic annotation (unreviewed entries).

Sub-pathway: N(2)-acetyl-L-ornithine from L-glutamate
Step 1 of 4: amino-acid N-acetyltransferase (EC 2.3.1.1); glutamate N-acetyltransferase (EC 2.3.1.35). Genes: argJ (CLPUN_45590, A0A1S8T6U3)
  L-glutamate + acetyl-CoA = N-acetyl-L-glutamate + CoA + H(+) [RHEA:24292]
  N(2)-acetyl-L-ornithine + L-glutamate = N-acetyl-L-glutamate + L-ornithine [RHEA:15349]
Step 2 of 4: acetylglutamate kinase (EC 2.7.2.8). Genes: argB (CLPUN_45580, A0A1S8T7N9)
  N-acetyl-L-glutamate + ATP = N-acetyl-L-glutamyl 5-phosphate + ADP [RHEA:14629]
Step 3 of 4: N-acetyl-gamma-glutamyl-phosphate reductase (EC 1.2.1.38). Genes: argC (CLPUN_45600, A0A1S8T6R7)
  N-acetyl-L-glutamate 5-semialdehyde + phosphate + NADP(+) = N-acetyl-L-glutamyl 5-phosphate + NADPH + H(+) [RHEA:21588]
Step 4 of 4: acetylornithine transaminase (EC 2.6.1.11). Genes: argD (CLPUN_45570, A0A1S8T775)
  N(2)-acetyl-L-ornithine + 2-oxoglutarate = N-acetyl-L-glutamate 5-semialdehyde + L-glutamate [RHEA:18049]

Sub-pathway: carbamoyl phosphate from bicarbonate
Step 1 of 1: carbamoyl-phosphate synthase (glutamine-hydrolyzing) (EC 6.3.5.5). Genes: carA (CLPUN_37480, A0A1S8TAC3)
  hydrogencarbonate + L-glutamine + 2 ATP + H2O = carbamoyl phosphate + L-glutamate + 2 ADP + phosphate + 2 H(+) [RHEA:18633]
  L-glutamine + H2O = L-glutamate + NH4(+) [RHEA:15889]
Step 1 of 1: carbamoyl-phosphate synthase (glutamine-hydrolyzing) (EC 6.3.5.5); carbamoyl-phosphate synthase (ammonia) (EC 6.3.4.16). Genes: carB_2 (CLPUN_37470, A0A1S8TAT4)
  hydrogencarbonate + L-glutamine + 2 ATP + H2O = carbamoyl phosphate + L-glutamate + 2 ADP + phosphate + 2 H(+) [RHEA:18633]
  hydrogencarbonate + NH4(+) + 2 ATP = carbamoyl phosphate + 2 ADP + phosphate + 2 H(+) [RHEA:18029]

Sub-pathway: L-arginine from L-ornithine and carbamoyl phosphate
Step 2 of 3: argininosuccinate synthase (EC 6.3.4.5). Genes: argG (CLPUN_45620, A0A1S8T778)
  L-citrulline + L-aspartate + ATP = 2-(N(omega)-L-arginino)succinate + AMP + diphosphate + H(+) [RHEA:10932]
Step 3 of 3: argininosuccinate lyase (EC 4.3.2.1). Genes: argH1 (CLPUN_45610, A0A1S8T708)
  2-(N(omega)-L-arginino)succinate = fumarate + L-arginine [RHEA:24020]

Not placed at a step:
Other members. Genes: argR (CLPUN_11430, A0A1S8TT58)

Pathway: L-arginine biosynthesis (amino-acid biosynthesis) in Clostridium puniceum.
